Pathway: Cationic antimicrobial peptide (CAMP) resistance - Brucella melitensis bv. 1 16M
KEGG pathway bmel01503
Organism: Brucella melitensis bv. 1 16M (Prokaryotes > Bacteria > Alphaproteobacteria > Brucella)
Genes are placed on KEGG's reference pathway by orthology. The organism may not use every step.
Class: Human Diseases > Drug resistance: antimicrobial

Cationic antimicrobial peptides (CAMPs) play an important role in host defense against microbial infection and are key components of the innate immune response. These are found among all classes of life ranging from prokaryotes to humans. In addition to the natural peptides, thousands of synthetic variants have been produced. CAMPs weaken the integrity of the bacterial inner and outer membranes and subsequently kill bacterial cells. On the other hand, bacteria have developed a number of mechanisms against CAMPs. These resistance mechanisms include decreased affinity to CAMPs by substitution of anionic cell surface constituents with cationic molecules; biosynthesis and crosslinking of cell envelope components; external trapping mechanisms that bind or neutralize the CAMPs by direct secretion of proteins, or the release of CAMPs binding molecules from the host cell surface; membrane efflux pumps; and production of peptidases.

## Interactions and regulation (reference wiring, genes placed by orthology)
* Key: -> activation, -| inhibition, => induced expression, =| repressed expression, --- binding, -+- dissociation, ..> indirect effect, -/- lost interaction, ... state change.
* bepF/bepD/DK63_529 [acrA] --- bepE/bepG/DK63_528 [acrB]
* the complex of bepF/bepD/DK63_529 [acrA] + bepE/bepG/DK63_528 [acrB] --- bepC
* lpxA -> KDO2-lipid A

## Genes
* DK63_1314: hypothetical protein [K03760; EC 2.7.8.43]
* amiB (DK63_359): N-acetylmuramoyl-l-alanine amidase [K01448; EC 3.5.1.28]
* DK63_73: peptidase Do family protein [K04771; EC 3.4.21.107]
* DK63_812: peptidase Do family protein [K04771; EC 3.4.21.107]
* DK63_529: efflux transporter, RND family, MFP subunit [K03585]
* bepF (DK63_2337): efflux pump periplasmic linker BepF [K03585]
* bepD (DK63_1862): efflux pump periplasmic linker BepD [K03585]
* DK63_528: acrB/AcrD/AcrF family protein [K18138]
* bepE (DK63_1863): efflux pump membrane transporter BepE [K18138]
* bepG (DK63_2336): efflux pump membrane transporter BepG [K18138]
* bepC (DK63_386): outer membrane efflux protein BepC [K12340]
* lpxA (DK63_587): acyl-[acyl-carrier-protein]-UDP-N-acetylglucosamine O-acyltransferase [K00677; EC 2.3.1.129]
* DK63_2559: hypothetical protein [K14205; EC 2.3.2.3]
